Organism: Winogradskyella PG-2, genome GCF_000828715.1 (Bacteroidota); 6 of 12 orthologous groups of one pathway present.

- RlmF, 23S rRNA A1618 N6-methylase RlmF (COG3129; EC 2.1.1.181): WPG_RS12110 (WP_045473001.1, 319 aa)
  adenosine(1618) in 23S rRNA + S-adenosyl-L-methionine = N(6)-methyladenosine(1618) in 23S rRNA + S-adenosyl-L-homocysteine + H(+)
- RlmH, 23S rRNA pseudoU1915 N3-methylase RlmH (COG1576; EC 2.1.1.177): WPG_RS12845 (WP_045473373.1, 157 aa)
  pseudouridine(1915) in 23S rRNA + S-adenosyl-L-methionine = N(3)-methylpseudouridine(1915) in 23S rRNA + S-adenosyl-L-homocysteine + H(+)
- RlmK, 23S rRNA G2069 N7-methylase RlmK or C1962 C5-methylase RlmI (COG1092; EC 2.1.1.264): WPG_RS16430 (WP_045474691.1, 409 aa)
  guanosine(2069) in 23S rRNA + S-adenosyl-L-methionine = N(2)-methylguanosine(2069) in 23S rRNA + S-adenosyl-L-homocysteine + H(+)
- RlmL, 23S rRNA G2445 N2-methylase RlmL (COG0116; EC 2.1.1.173): WPG_RS13720 (WP_045473716.1, 388 aa)
  guanosine(2445) in 23S rRNA + S-adenosyl-L-methionine = N(2)-methylguanosine(2445) in 23S rRNA + S-adenosyl-L-homocysteine + H(+)
- RlmN, 23S rRNA A2503 and tRNA A37 adenine C2-methylase RlmN (COG0820; EC 2.1.1.192): WPG_RS03470 (WP_045469408.1, 346 aa)
  (1) adenosine(2503) in 23S rRNA + 2 reduced [2Fe-2S]-[ferredoxin] + 2 S-adenosyl-L-methionine = 2-methyladenosine(2503) in 23S rRNA + 5'-deoxyadenosine + L-methionine + 2 oxidized [2Fe-2S]-[ferredoxin] + S-adenosyl-L-homocysteine. (2) adenosine(37) in tRNA + 2 reduced [2Fe-2S]-[ferredoxin] + 2 S-adenosyl-L-methionine = 2-methyladenosine(37) in tRNA + 5'-deoxyadenosine + L-methionine + 2 oxidized [2Fe-2S]-[ferredoxin] + S-adenosyl-L-homocysteine
- RluA, 23S rRNA- or tRNA-specific pseudouridine synthase RluA (COG0564; EC 5.4.99.28;EC 5.4.99.29): WPG_RS00990 (WP_316929969.1, 226 aa), WPG_RS10985 (WP_045472485.1, 345 aa), WPG_RS16520 (WP_045474728.1, 232 aa), WPG_RS16820 (WP_045474844.1, 561 aa)
  uridine(32) in tRNA = pseudouridine(32) in tRNA; uridine(746) in 23S rRNA = pseudouridine(746) in 23S rRNA
Not found in this genome: RlmE (COG0293), RlmJ (COG2961), RlmM (COG2933), RlhA (COG0826), MrnC (COG1939), YhaM (COG3481)

Pathway or system: 23S rRNA modification.
